# GRMZM2G004531 targets

Organism: Zea mays
Source: PlantRegMap
Method: promoter scan with the factor's binding motif, no further support

Genes with the motif in their promoter (311):
AC185605.3_FG003, AC187404.3_FG006, AC190613.3_FG001, AC190772.4_FG011, AC191410.4_FG004, AC191526.3_FG001, AC191578.3_FG003, AC193502.3_FG004, AC195980.2_FG004, AC196475.3_FG004, AC197837.3_FG003, AC202855.3_FG004, AC205703.4_FG006, AC209093.3_FG006, AC209257.4_FG006, AC209819.3_FG010, AC213463.3_FG007, AC216199.3_FG003, AC218972.3_FG004, AC226221.2_FG011, AC232289.2_FG009, GRMZM2G000092, GRMZM2G000737, GRMZM2G001173, GRMZM2G003917,
GRMZM2G004741, GRMZM2G005260, GRMZM2G007633, GRMZM2G008642, GRMZM2G012465, GRMZM2G012600, GRMZM2G013695, GRMZM2G015955, GRMZM2G016351, GRMZM2G016756, GRMZM2G017557, GRMZM2G017603, GRMZM2G017682, GRMZM2G018062, GRMZM2G018462, GRMZM2G019251, GRMZM2G022470, GRMZM2G023694, GRMZM2G023755, GRMZM2G025783, GRMZM2G026969, GRMZM2G028665, GRMZM2G029038, GRMZM2G029478, GRMZM2G032049,
GRMZM2G033138, GRMZM2G033352, GRMZM2G033724, GRMZM2G035118, GRMZM2G040902, GRMZM2G041288, GRMZM2G041765, GRMZM2G044423, GRMZM2G045398, GRMZM2G045714, GRMZM2G045779, GRMZM2G046503, GRMZM2G048912, GRMZM2G049623, GRMZM2G051534, GRMZM2G051626, GRMZM2G051890, GRMZM2G052078, GRMZM2G052461, GRMZM2G052569, GRMZM2G053261, GRMZM2G055209, GRMZM2G057223, GRMZM2G058098, GRMZM2G059582,
GRMZM2G061005, GRMZM2G061626, GRMZM2G062554, GRMZM2G062576, GRMZM2G064541, GRMZM2G065157, GRMZM2G066851, GRMZM2G067242, GRMZM2G067373, GRMZM2G069177, GRMZM2G070881, GRMZM2G071059, GRMZM2G071714, GRMZM2G071928, GRMZM2G075136, GRMZM2G076152, GRMZM2G077008, GRMZM2G077842, GRMZM2G078033, GRMZM2G078526, GRMZM2G078798, GRMZM2G079050, GRMZM2G079759, GRMZM2G079768, GRMZM2G082529,
GRMZM2G083763, GRMZM2G083836, GRMZM2G084762, GRMZM2G085713, GRMZM2G086841, GRMZM2G086994, GRMZM2G087769, GRMZM2G087806, GRMZM2G088356, GRMZM2G090675, GRMZM2G091433, GRMZM2G091822, GRMZM2G092391, GRMZM2G093987, GRMZM2G095239, GRMZM2G095323, GRMZM2G096247, GRMZM2G097316, GRMZM2G097775, GRMZM2G098925, GRMZM2G100381, GRMZM2G104876, GRMZM2G105415, GRMZM2G105429, GRMZM2G106790,
GRMZM2G107380, GRMZM2G107807, GRMZM2G108861, GRMZM2G110192, GRMZM2G110258, GRMZM2G111611, GRMZM2G112728, GRMZM2G113549, GRMZM2G114642, GRMZM2G116271, GRMZM2G117369, GRMZM2G118119, GRMZM2G119737, GRMZM2G119967, GRMZM2G120016, GRMZM2G121143, GRMZM2G121525, GRMZM2G122028, GRMZM2G123140, GRMZM2G124229, GRMZM2G125052, GRMZM2G125432, GRMZM2G126079, GRMZM2G127739, GRMZM2G129298,
GRMZM2G129300, GRMZM2G130062, GRMZM2G132248, GRMZM2G134476, GRMZM2G134982, GRMZM2G135022, GRMZM2G137321, GRMZM2G137883, GRMZM2G138330, GRMZM2G139617, GRMZM2G142597, GRMZM2G144173, GRMZM2G144367, GRMZM2G145162, GRMZM2G146685, GRMZM2G146965, GRMZM2G147266, GRMZM2G149824, GRMZM2G150179, GRMZM2G150280, GRMZM2G150893, GRMZM2G151444, GRMZM2G152000, GRMZM2G152587, GRMZM2G154278,
GRMZM2G154578, GRMZM2G154746, GRMZM2G155836, GRMZM2G157166, GRMZM2G157781, GRMZM2G159357, GRMZM2G159542, GRMZM2G160316, GRMZM2G160710, GRMZM2G160838, GRMZM2G161146, GRMZM2G161666, GRMZM2G163184, GRMZM2G163769, GRMZM2G164165, GRMZM2G164475, GRMZM2G164482, GRMZM2G165633, GRMZM2G165638, GRMZM2G165865, GRMZM2G166833, GRMZM2G167689, GRMZM2G168629, GRMZM2G168707, GRMZM2G168987,
GRMZM2G169356, GRMZM2G170299, GRMZM2G171476, GRMZM2G172581, GRMZM2G172734, GRMZM2G173040, GRMZM2G174114, GRMZM2G174145, GRMZM2G175562, GRMZM2G175576, GRMZM2G176085, GRMZM2G179848, GRMZM2G180155, GRMZM2G180335, GRMZM2G180625, GRMZM2G300119, GRMZM2G300955, GRMZM2G303147, GRMZM2G303342, GRMZM2G309655, GRMZM2G312069, GRMZM2G313128, GRMZM2G313678, GRMZM2G314546, GRMZM2G315125,
GRMZM2G316925, GRMZM2G319125, GRMZM2G319169, GRMZM2G321153, GRMZM2G322361, GRMZM2G323456, GRMZM2G329434, GRMZM2G331652, GRMZM2G336337, GRMZM2G336448, GRMZM2G336896, GRMZM2G338928, GRMZM2G339206, GRMZM2G340224, GRMZM2G340313, GRMZM2G346113, GRMZM2G346168, GRMZM2G350225, GRMZM2G350628, GRMZM2G356714, GRMZM2G360794, GRMZM2G363470, GRMZM2G368388, GRMZM2G368861, GRMZM2G371030,
GRMZM2G372961, GRMZM2G373554, GRMZM2G379445, GRMZM2G384331, GRMZM2G387603, GRMZM2G390429, GRMZM2G398423, GRMZM2G398755, GRMZM2G400720, GRMZM2G401062, GRMZM2G401609, GRMZM2G406101, GRMZM2G406674, GRMZM2G412577, GRMZM2G417574, GRMZM2G419826, GRMZM2G421429, GRMZM2G421579, GRMZM2G429045, GRMZM2G429759, GRMZM2G433528, GRMZM2G440902, GRMZM2G447504, GRMZM2G451672, GRMZM2G454889,
GRMZM2G455817, GRMZM2G456487, GRMZM2G459864, GRMZM2G460958, GRMZM2G462118, GRMZM2G462481, GRMZM2G463705, GRMZM2G472209, GRMZM2G473104, GRMZM2G531804, GRMZM2G559822, GRMZM2G701337, GRMZM5G801666, GRMZM5G811797, GRMZM5G820912, GRMZM5G823004, GRMZM5G836429, GRMZM5G837538, GRMZM5G841928, GRMZM5G848448, GRMZM5G853191, GRMZM5G856071, GRMZM5G872997, GRMZM5G875051, GRMZM5G876146,
GRMZM5G884466, GRMZM5G886096, GRMZM5G892709, GRMZM5G893851, GRMZM5G898269, GRMZM5G898939, GRMZM6G437417, GRMZM6G810942, gz16, gz27, opr2

Family: NAC
